# TMEM270
Organism: Homo sapiens
Evidence: text mining, prediction, high-throughput screens or automatic expansion of pathway diagrams; not curated as such by hand
Identifier: Q6UE05
Protein name: Transmembrane protein 270

Text-mined or predicted regulation:
1. AR (Androgen receptor) represses transcription of TMEM270 [ExTRI, HTRIdb, TFactS, DoRothEA confidence D; PMID 17624924, 20610535]
2. Transcription factors without a cited paper, each regulates transcription of TMEM270: CTCF, E2F1, EGR1, ESR1, FOS, FOXA1, FOXP1, GATA2, GATA3, HNF4A, STAT1, TAL1, TFAP2C, TP53 [PAZAR, DoRothEA confidence D]; HINFP, PRDM1 [ReMap, DoRothEA confidence D]; RAD21 [ENCODE-proximal]

Intercellular roles and location: intracellular, transmembrane